# External stimuli response > pathogen > defense mechanisms > defensin activities > defensin (PDF2)

Organism: Erigeron canadensis
Source: MapMan bin assignment (PLAZA 5.0)

Genes assigned to this bin (3):
- ECA233G3610
- ECA233G2112
- ECA232G3895

Identifier: 26.9.3.2.2
Parent bin: External stimuli response > pathogen > defense mechanisms > defensin activities
